# Ophn1
Organism: Rattus norvegicus (translated from human by orthology)
Evidence: text mining, prediction, high-throughput screens or automatic expansion of pathway diagrams; not curated as such by hand
Identifier: P0CAX5
Protein name: Oligophrenin-1

Text-mined or predicted regulation:
- Transcription factors without a cited paper, each regulates transcription of Ophn1: A0A8I5ZMQ8, Egr1, Esr1, Fos, Foxa1, Gata2, Gata3, Mitf, Spi1, Tfap2c [PAZAR, DoRothEA confidence D]; A6IQQ6, Hmbox1, Sox10 [ReMap, DoRothEA confidence D]